AGORA2 Pediococcus acidilactici ERR2221299: Glycerophospholipid metabolism
Organism: Pediococcus acidilactici ERR2221299
107 reactions and 16 genes.
Reactions are grouped by the subsystem they have in other AGORA2 strains.

1. 1,3-propanediol dehydrogenase, reversible (13PPDHr), EC 1.1.1.202
   3-Hydroxypropanal + H+ + NADH ⇌ Propane-1,3-diol + NAD+  (cytoplasm)
   Genes: ERR2221299.contigs.RAST.CDS.27

2. 14-methyl-hexa-decanoyl-ACP[acyl-carrier-protein] transferase (AIHPDCOATA), EC 2.3.1.180
   14-methyl-hexa-decanoyl-ACP + CoA ⇌ acyl carrier protein + fa12coa,Anteiso-C17:0 CoA Anteisoheptadecanoyl-CoA  (cytoplasm)
   Genes: ERR2221299.contigs.RAST.CDS.1475

3. 2-methylbutanoyl-CoA[acyl-carrier-protein] transferase (2MBCOATA), EC 2.3.1.180
   2-methylbutanoyl-CoA(4-) + acyl carrier protein ⇌ 2-methylbutanoyl-ACP,2-methylbutyryl-ACP + CoA  (cytoplasm)
   Genes: ERR2221299.contigs.RAST.CDS.1475

4. 12-methyl-tetra-decanoyl-ACP[acyl-carrier-protein] transferase (AIPDCOATA), EC 2.3.1.180
   12-methyl-tetra-decanoyl-ACP + CoA ⇌ acyl carrier protein + fa4coa,Anteiso-C15:0 CoA Anteisopentadecanoyl-CoA  (cytoplasm)
   Genes: ERR2221299.contigs.RAST.CDS.1475

5. 2-methylpropionyl-CoA[acyl-carrier-protein] transferase (IBCOATA), EC 2.3.1.180
   acyl carrier protein + isobutyryl-CoA(4-) ⇌ 2-methylpropionyl-ACP,isobutyryl-ACP + CoA  (cytoplasm)
   Genes: ERR2221299.contigs.RAST.CDS.1475

6. 14-methyl-pentadecanoyl-ACP[acyl-carrier-protein] transferase (IHDCOATA), EC 2.3.1.180
   14-methyl-pentadecanoyl-ACP + CoA ⇌ acyl carrier protein + fa6coa,Iso-C16:0 CoA Isohexadecanoyl-CoA  (cytoplasm)
   Genes: ERR2221299.contigs.RAST.CDS.1475

7. 15-methyl-hexa-decanoyl-ACP[acyl-carrier-protein] transferase (IHPDCOATA), EC 2.3.1.180
   15-methyl-hexa-decanoyl-ACP + CoA ⇌ acyl carrier protein + fa11coa, Iso-C17:0 CoA Isoheptadecanoyl-CoA  (cytoplasm)
   Genes: ERR2221299.contigs.RAST.CDS.1475

8. 13-methyl-tetra-decanoyl-ACP[acyl-carrier-protein] transferase (IPDCOATA), EC 2.3.1.180
   13-methyl-tetra-decanoyl-ACP + CoA ⇌ acyl carrier protein + fa3coa,Iso-C15:0 CoA Isopentadecanoyl-CoA  (cytoplasm)
   Genes: ERR2221299.contigs.RAST.CDS.1475

9. 12-methyl-tridecanoyl-ACP[acyl-carrier-protein] transferase (ITDCOATA), EC 2.3.1.180
   12-methyl-tridecanoyl-ACP + CoA ⇌ acyl carrier protein + fa1coa,Iso-C14:0 CoA Isotetradecanoyl-CoA  (cytoplasm)
   Genes: ERR2221299.contigs.RAST.CDS.1475

10. 3-methylbutanoyl-CoA[acyl-carrier-protein] transferase (IVCOATA), EC 2.3.1.180
   acyl carrier protein + Isovaleryl-CoA ⇌ 3-methylbutanoyl-ACP,isovaleryl-ACP + CoA  (cytoplasm)
   Genes: ERR2221299.contigs.RAST.CDS.1475

11. hexadecanoyl-ACP[acyl-carrier-protein] transferase (PMTCOATA), EC 2.3.1.180
   CoA + Palmitoyl-ACP (n-C16:0ACP) ⇌ acyl carrier protein + Palmitoyl-CoA (n-C16:0CoA)  (cytoplasm)
   Genes: ERR2221299.contigs.RAST.CDS.1475

12. stearyl-ACP[acyl-carrier-protein] transferase (STCOATA), EC 2.3.1.180
   CoA + Octadecanoyl-ACP (n-C18:0ACP) ⇌ acyl carrier protein + Stearoyl-CoA (n-C18:0CoA)  (cytoplasm)
   Genes: ERR2221299.contigs.RAST.CDS.1475

13. tetradecanoyl-ACP[acyl-carrier-protein] transferase (TDCOATA), EC 2.3.1.180
   CoA + Myristoyl-ACP (n-C14:0ACP) ⇌ acyl carrier protein + Tetradecanoyl-CoA (n-C14:0CoA)  (cytoplasm)
   Genes: ERR2221299.contigs.RAST.CDS.1475

14. myristoyl-1-acylglycerol-3-phosphate O-acyltransferase (ACOAAGPAT140), EC 2.3.1.51
   1-tetradecanoyl-sn-glycerol 3-phosphate + Tetradecanoyl-CoA (n-C14:0CoA) → CoA + 1,2-ditetradecanoyl-sn-glycerol 3-phosphate  (cytoplasm)
   Genes: ERR2221299.contigs.RAST.CDS.1490

15. CDP-diacylglycerol synthetase (n-C14:0) (DASYN140), EC 2.7.7.41
   CTP + H+ + 1,2-ditetradecanoyl-sn-glycerol 3-phosphate → CDP-1,2-ditetradecanoylglycerol + Diphosphate  (cytoplasm)
   Genes: ERR2221299.contigs.RAST.CDS.1499

16. Phosphatidylglycerol synthase (n-C14:0) (PGSA140), EC 2.7.8.5
   CDP-1,2-ditetradecanoylglycerol + Glycerol 3-phosphate → CMP + H+ + Phosphatidylglycerophosphate (ditetradecanoyl, n-C14:0)  (cytoplasm)
   Genes: ERR2221299.contigs.RAST.CDS.870

17. stearoyl-1-acylglycerol-3-phosphate O-acyltransferase (ACOAAGPAT180), EC 2.3.1.51
   1-octadecanoyl-sn-glycerol 3-phosphate + Stearoyl-CoA (n-C18:0CoA) → CoA + 1,2-dioctadecanoyl-sn-glycerol 3-phosphate  (cytoplasm)
   Genes: ERR2221299.contigs.RAST.CDS.1490

18. CDP-diacylglycerol synthetase (n-C18:0) (DASYN180), EC 2.7.7.41
   CTP + H+ + 1,2-dioctadecanoyl-sn-glycerol 3-phosphate → CDP-1,2-dioctadecanoylglycerol + Diphosphate  (cytoplasm)
   Genes: ERR2221299.contigs.RAST.CDS.1499

19. Phosphatidylglycerol synthase (n-C18:0) (PGSA180), EC 2.7.8.5
   CDP-1,2-dioctadecanoylglycerol + Glycerol 3-phosphate → CMP + H+ + Phosphatidylglycerophosphate (dioctadecanoyl, n-C18:0)  (cytoplasm)
   Genes: ERR2221299.contigs.RAST.CDS.870

20. phosphatidylglycerol phosphate phosphatase (n-C18:0) (PGPP180), EC 3.1.3.27
   H2O + Phosphatidylglycerophosphate (dioctadecanoyl, n-C18:0) → Phosphatidylglycerol (dioctadecanoyl, n-C18:0) + phosphate  (cytoplasm)

21. stearoyl-cardiolipin synthase (CLPNS180), EC 2.7.8.-
   2 Phosphatidylglycerol (dioctadecanoyl, n-C18:0) ⇌ cardiolipin (tetraoctadecanoyl, n-C18:0) + Glycerol  (cytoplasm)
   Genes: ERR2221299.contigs.RAST.CDS.875 or ERR2221299.contigs.RAST.CDS.1164

22. myristoyl-cardiolipin synthase (CLPNS140), EC 2.7.8.-
   2 Phosphatidylglycerol (ditetradecanoyl, n-C14:0) ⇌ cardiolipin (tetratetradecanoyl, n-C14:0) + Glycerol  (cytoplasm)
   Genes: ERR2221299.contigs.RAST.CDS.875 or ERR2221299.contigs.RAST.CDS.1164

23. palmitoyl-cardiolipin synthase (CLPNS160), EC 2.7.8.-
   2 Phosphatidylglycerol (dihexadecanoyl, n-C16:0) ⇌ cardiolipin (tetrahexadecanoyl, n-C16:0) + Glycerol  (cytoplasm)
   Genes: ERR2221299.contigs.RAST.CDS.1164 or ERR2221299.contigs.RAST.CDS.875

24. anteisopentadecanoyl-cardiolipin synthase (CLPNSAI15), EC 2.7.8.-
   2 Phosphatidylglycerol (12-methyl-tetradecanoyl, anteiso-C15) ⇌ cardiolipin (12-methyl-tetradecanoyl, anteiso-C15) + Glycerol  (cytoplasm)
   Genes: ERR2221299.contigs.RAST.CDS.1164 or ERR2221299.contigs.RAST.CDS.875

25. anteisoheptadecanoyl-cardiolipin synthase (CLPNSAI17), EC 2.7.8.-
   2 Phosphatidylglycerol (14-methyl-hexadecanoyl, anteiso-C17) ⇌ cardiolipin (14-methyl-hexadecanoyl, anteiso-C17) + Glycerol  (cytoplasm)
   Genes: ERR2221299.contigs.RAST.CDS.875 or ERR2221299.contigs.RAST.CDS.1164

26. isotetradecanoyl-cardiolipin synthase (CLPNSI14), EC 2.7.8.-
   2 Phosphatidylglycerol (12-methyltridecanoyl, iso-C14) ⇌ cardiolipin (12-methyl-tridecanoyl, iso-C14) + Glycerol  (cytoplasm)
   Genes: ERR2221299.contigs.RAST.CDS.1164 or ERR2221299.contigs.RAST.CDS.875

27. isopentadecanoyl-cardiolipin synthase (CLPNSI15), EC 2.7.8.-
   2 Phosphatidylglycerol (13-methyltetradecanoyl, iso-C15) ⇌ cardiolipin (13-methyl-tetradecanoyl, iso-C15) + Glycerol  (cytoplasm)
   Genes: ERR2221299.contigs.RAST.CDS.875 or ERR2221299.contigs.RAST.CDS.1164

28. isohexadecanoyl-cardiolipin synthase (CLPNSI16), EC 2.7.8.-
   2 Phosphatidylglycerol (14-methylpentadecanoyl, iso-C16) ⇌ cardiolipin (14-methyl-pentadecanoyl, iso-C16) + Glycerol  (cytoplasm)
   Genes: ERR2221299.contigs.RAST.CDS.875 or ERR2221299.contigs.RAST.CDS.1164

29. isoheptadecanoyl-cardiolipin synthase (CLPNSI17), EC 2.7.8.-
   2 Phosphatidylglycerol (15-methyl-hexadecanoyl, iso-C17) ⇌ cardiolipin (15-methyl-hexadecanoyl, iso-C17) + Glycerol  (cytoplasm)
   Genes: ERR2221299.contigs.RAST.CDS.875 or ERR2221299.contigs.RAST.CDS.1164

30. Glycerol Kinase (GLYK), EC 2.7.1.30
   ATP + Glycerol → ADP + Glycerol 3-phosphate + H+  (cytoplasm)
   Genes: ERR2221299.contigs.RAST.CDS.1391

31. glycerol-3-phosphate acyltransferase (C12:0) (G3PAT120), EC 2.3.1.15
   Dodecanoyl-ACP (n-C12:0ACP) + Glycerol 3-phosphate → 1-acyl-sn-glycerol 3-phosphate(2-) + acyl carrier protein  (cytoplasm)
   Genes: ERR2221299.contigs.RAST.CDS.1456 and ERR2221299.contigs.RAST.CDS.1605

32. 1-tetradecanoyl-sn-glycerol 3-phosphate O-acyltransferase (n-C12:0) (AGPAT120), EC 2.3.1.51
   1-acyl-sn-glycerol 3-phosphate(2-) + Dodecanoyl-ACP (n-C12:0ACP) → acyl carrier protein + 1,2-didodecanoyl-sn-glycerol 3-phosphate  (cytoplasm)
   Genes: ERR2221299.contigs.RAST.CDS.1490

33. CDP-diacylglycerol synthetase (n-C12:0) (DASYN120), EC 2.7.7.41
   CTP + H+ + 1,2-didodecanoyl-sn-glycerol 3-phosphate → CDP-1,2-didodecanoylglycerol + Diphosphate  (cytoplasm)
   Genes: ERR2221299.contigs.RAST.CDS.1499

34. Phosphatidylglycerol synthase (n-C12:0) (PGSA120), EC 2.7.8.5
   CDP-1,2-didodecanoylglycerol + Glycerol 3-phosphate → CMP + H+ + Phosphatidylglycerophosphate (didodecanoyl, n-C12:0)  (cytoplasm)
   Genes: ERR2221299.contigs.RAST.CDS.870

35. glycerol-3-phosphate acyltransferase (C14:0) (G3PAT140), EC 2.3.1.15
   Glycerol 3-phosphate + Myristoyl-ACP (n-C14:0ACP) → 1-tetradecanoyl-sn-glycerol 3-phosphate + acyl carrier protein  (cytoplasm)
   Genes: ERR2221299.contigs.RAST.CDS.1456 and ERR2221299.contigs.RAST.CDS.1605

36. 1-tetradecanoyl-sn-glycerol 3-phosphate O-acyltransferase (n-C14:0) (AGPAT140), EC 2.3.1.51
   1-tetradecanoyl-sn-glycerol 3-phosphate + Myristoyl-ACP (n-C14:0ACP) → acyl carrier protein + 1,2-ditetradecanoyl-sn-glycerol 3-phosphate  (cytoplasm)
   Genes: ERR2221299.contigs.RAST.CDS.1490

37. glycerol-3-phosphate acyltransferase (C14:1) (G3PAT141), EC 2.3.1.15
   Glycerol 3-phosphate + cis-tetradec-7-enoyl-[acyl-carrier protein] (n-C14:1) → 1-tetradec-7-enoyl-sn-glycerol 3-phosphate + acyl carrier protein  (cytoplasm)
   Genes: ERR2221299.contigs.RAST.CDS.1456 and ERR2221299.contigs.RAST.CDS.1605

38. 1-tetradec-7-enoyl-sn-glycerol 3-phosphate O-acyltransferase (n-C14:1) (AGPAT141), EC 2.3.1.51
   1-tetradec-7-enoyl-sn-glycerol 3-phosphate + cis-tetradec-7-enoyl-[acyl-carrier protein] (n-C14:1) → acyl carrier protein + 1,2-ditetradec-7-enoyl-sn-glycerol 3-phosphate  (cytoplasm)
   Genes: ERR2221299.contigs.RAST.CDS.1490

39. CDP-diacylglycerol synthetase (n-C14:1) (DASYN141), EC 2.7.7.41
   CTP + H+ + 1,2-ditetradec-7-enoyl-sn-glycerol 3-phosphate → CDP-1,2-ditetradec-7-enoylglycerol + Diphosphate  (cytoplasm)
   Genes: ERR2221299.contigs.RAST.CDS.1499

40. Phosphatidylglycerol synthase (n-C14:1) (PGSA141), EC 2.7.8.5
   CDP-1,2-ditetradec-7-enoylglycerol + Glycerol 3-phosphate → CMP + H+ + Phosphatidylglycerophosphate (ditetradec-7-enoyl, n-C14:1)  (cytoplasm)
   Genes: ERR2221299.contigs.RAST.CDS.870

41. glycerol-3-phosphate acyltransferase (C16:0) (G3PAT160), EC 2.3.1.15
   Glycerol 3-phosphate + Palmitoyl-ACP (n-C16:0ACP) → 1-hexadecanoyl-sn-glycerol 3-phosphate + acyl carrier protein  (cytoplasm)
   Genes: ERR2221299.contigs.RAST.CDS.1605 and ERR2221299.contigs.RAST.CDS.1456

42. palmitoyl-1-acylglycerol-3-phosphate O-acyltransferase (ACOAAGPAT160), EC 2.3.1.51
   1-hexadecanoyl-sn-glycerol 3-phosphate + Palmitoyl-CoA (n-C16:0CoA) → CoA + 1,2-dihexadecanoyl-sn-glycerol 3-phosphate  (cytoplasm)
   Genes: ERR2221299.contigs.RAST.CDS.1490

43. CDP-diacylglycerol synthetase (n-C16:0) (DASYN160), EC 2.7.7.41
   CTP + H+ + 1,2-dihexadecanoyl-sn-glycerol 3-phosphate → CDP-1,2-dihexadecanoylglycerol + Diphosphate  (cytoplasm)
   Genes: ERR2221299.contigs.RAST.CDS.1499

44. Phosphatidylglycerol synthase (n-C16:0) (PGSA160), EC 2.7.8.5
   CDP-1,2-dihexadecanoylglycerol + Glycerol 3-phosphate → CMP + H+ + Phosphatidylglycerophosphate (dihexadecanoyl, n-C16:0)  (cytoplasm)
   Genes: ERR2221299.contigs.RAST.CDS.870

45. 1-hexadecanoyl-sn-glycerol 3-phosphate O-acyltransferase (n-C16:0) (AGPAT160), EC 2.3.1.51
   1-hexadecanoyl-sn-glycerol 3-phosphate + Palmitoyl-ACP (n-C16:0ACP) → acyl carrier protein + 1,2-dihexadecanoyl-sn-glycerol 3-phosphate  (cytoplasm)
   Genes: ERR2221299.contigs.RAST.CDS.1490

46. glycerol-3-phosphate acyltransferase (C16:1) (G3PAT161), EC 2.3.1.15
   Glycerol 3-phosphate + cis-hexadec-9-enoyl-[acyl-carrier protein] (n-C16:1) → 1-hexadec-9-enoyl-sn-glycerol 3-phosphate + acyl carrier protein  (cytoplasm)
   Genes: ERR2221299.contigs.RAST.CDS.1456 and ERR2221299.contigs.RAST.CDS.1605

47. 1-hexadec-7-enoyl-sn-glycerol 3-phosphate O-acyltransferase (n-C16:1) (AGPAT161), EC 2.3.1.51
   1-hexadec-9-enoyl-sn-glycerol 3-phosphate + cis-hexadec-9-enoyl-[acyl-carrier protein] (n-C16:1) → acyl carrier protein + 1,2-dihexadec-9-enoyl-sn-glycerol 3-phosphate  (cytoplasm)
   Genes: ERR2221299.contigs.RAST.CDS.1490

48. CDP-diacylglycerol synthetase (n-C16:1) (DASYN161), EC 2.7.7.41
   CTP + H+ + 1,2-dihexadec-9-enoyl-sn-glycerol 3-phosphate → CDP-1,2-dihexadec-9-enoylglycerol + Diphosphate  (cytoplasm)
   Genes: ERR2221299.contigs.RAST.CDS.1499

49. Phosphatidylglycerol synthase (n-C16:1) (PGSA161), EC 2.7.8.5
   CDP-1,2-dihexadec-9-enoylglycerol + Glycerol 3-phosphate → CMP + H+ + Phosphatidylglycerophosphate (dihexadec-9-enoyl, n-C16:1)  (cytoplasm)
   Genes: ERR2221299.contigs.RAST.CDS.870

50. glycerol-3-phosphate acyltransferase (C18:0) (G3PAT180), EC 2.3.1.15
   Glycerol 3-phosphate + Octadecanoyl-ACP (n-C18:0ACP) → 1-octadecanoyl-sn-glycerol 3-phosphate + acyl carrier protein  (cytoplasm)
   Genes: ERR2221299.contigs.RAST.CDS.1456 and ERR2221299.contigs.RAST.CDS.1605

51. 1-octadecanoyl-sn-glycerol 3-phosphate O-acyltransferase (n-C18:0) (AGPAT180), EC 2.3.1.51
   1-octadecanoyl-sn-glycerol 3-phosphate + Octadecanoyl-ACP (n-C18:0ACP) → acyl carrier protein + 1,2-dioctadecanoyl-sn-glycerol 3-phosphate  (cytoplasm)
   Genes: ERR2221299.contigs.RAST.CDS.1490

52. glycerol-3-phosphate acyltransferase (C18:1) (G3PAT181), EC 2.3.1.15
   Glycerol 3-phosphate + cis-octadec-11-enoyl-[acyl-carrier protein] (n-C18:1) → 1-octadec-11-enoyl-sn-glycerol 3-phosphate + acyl carrier protein  (cytoplasm)
   Genes: ERR2221299.contigs.RAST.CDS.1605 and ERR2221299.contigs.RAST.CDS.1456

53. 1-octadec-7-enoyl-sn-glycerol 3-phosphate O-acyltransferase (n-C18:1) (AGPAT181), EC 2.3.1.51
   1-octadec-11-enoyl-sn-glycerol 3-phosphate + cis-octadec-11-enoyl-[acyl-carrier protein] (n-C18:1) → acyl carrier protein + 1,2-dioctadec-11-enoyl-sn-glycerol 3-phosphate  (cytoplasm)
   Genes: ERR2221299.contigs.RAST.CDS.1490

54. CDP-diacylglycerol synthetase (n-C18:1) (DASYN181), EC 2.7.7.41
   CTP + H+ + 1,2-dioctadec-11-enoyl-sn-glycerol 3-phosphate → CDP-1,2-dioctadec-11-enoylglycerol + Diphosphate  (cytoplasm)
   Genes: ERR2221299.contigs.RAST.CDS.1499

55. Phosphatidylglycerol synthase (n-C18:1) (PGSA181), EC 2.7.8.5
   CDP-1,2-dioctadec-11-enoylglycerol + Glycerol 3-phosphate → CMP + H+ + Phosphatidylglycerophosphate (dioctadec-11-enoyl, n-C18:1)  (cytoplasm)
   Genes: ERR2221299.contigs.RAST.CDS.870

56. anteisopentadecanoyl-glycerol-3-phosphate O-acyltransferase (G3PATAI15), EC 2.3.1.15
   fa4coa,Anteiso-C15:0 CoA Anteisopentadecanoyl-CoA + Glycerol 3-phosphate + H+ → 1-anteisopentadecanoyl-sn-glycerol 3-phosphate (12-methyl-tetradecanoyl, anteiso-C15) + CoA  (cytoplasm)
   Genes: ERR2221299.contigs.RAST.CDS.1456 and ERR2221299.contigs.RAST.CDS.1605

57. anteisopentadecanoyl-1-acylglycerol-3-phosphate O-acyltransferase (ACOAAGPATAI15), EC 2.3.1.51
   1-anteisopentadecanoyl-sn-glycerol 3-phosphate (12-methyl-tetradecanoyl, anteiso-C15) + fa4coa,Anteiso-C15:0 CoA Anteisopentadecanoyl-CoA → CoA + H+ + 1,2-dianteisopentadecanoyl-sn-glycerol 3-phosphate (12-methyl-tetradecanoyl, anteiso-C15)  (cytoplasm)
   Genes: ERR2221299.contigs.RAST.CDS.1490

58. anteisopentadecanoyl-phosphatidate cytidylyltransferase (DASYNAI15), EC 2.7.7.41
   CTP + H+ + 1,2-dianteisopentadecanoyl-sn-glycerol 3-phosphate (12-methyl-tetradecanoyl, anteiso-C15) → CDP-1,2-dianteisopentadecanoylglycerol (12-methyl-tetradecanoyl, anteiso-C15) + Diphosphate  (cytoplasm)
   Genes: ERR2221299.contigs.RAST.CDS.1499

59. anteisopentadecanoyl-CDPdiacylglycerolsn-glycerol-3-phosphate 3-phosphatidyltransferase (PGSAAI15), EC 2.7.8.5
   CDP-1,2-dianteisopentadecanoylglycerol (12-methyl-tetradecanoyl, anteiso-C15) + Glycerol 3-phosphate → CMP + H+ + Phosphatidylglycerophosphate (12-methyl-tetradecanoyl, anteiso-C15)  (cytoplasm)
   Genes: ERR2221299.contigs.RAST.CDS.870

60. anteisoheptadecanoyl-glycerol-3-phosphate O-acyltransferase (G3PATAI17), EC 2.3.1.15
   fa12coa,Anteiso-C17:0 CoA Anteisoheptadecanoyl-CoA + Glycerol 3-phosphate → 1-anteisoheptadecanoyl-sn-glycerol 3-phosphate (14-methyl-hexadecanoyl, anteiso-C17) + CoA  (cytoplasm)
   Genes: ERR2221299.contigs.RAST.CDS.1605 and ERR2221299.contigs.RAST.CDS.1456

61. anteisoheptadecanoyl-1-acylglycerol-3-phosphate O-acyltransferase (ACOAAGPATAI17), EC 2.3.1.51
   1-anteisoheptadecanoyl-sn-glycerol 3-phosphate (14-methyl-hexadecanoyl, anteiso-C17) + fa12coa,Anteiso-C17:0 CoA Anteisoheptadecanoyl-CoA → CoA + 1,2-dianteisoheptadecanoyl-sn-glycerol 3-phosphate (14-methyl-hexadecanoyl, anteiso-C17)  (cytoplasm)
   Genes: ERR2221299.contigs.RAST.CDS.1490

62. anteisoheptadecanoyl-phosphatidate cytidylyltransferase (DASYNAI17), EC 2.7.7.41
   CTP + H+ + 1,2-dianteisoheptadecanoyl-sn-glycerol 3-phosphate (14-methyl-hexadecanoyl, anteiso-C17) → CDP-1,2-dianteisoheptadecanoylglycerol (14-methyl-hexadecanoyl, anteiso-C17) + Diphosphate  (cytoplasm)
   Genes: ERR2221299.contigs.RAST.CDS.1499

63. anteisoheptadecanoyl-CDPdiacylglycerolsn-glycerol-3-phosphate 3-phosphatidyltransferase (PGSAAI17), EC 2.7.8.5
   CDP-1,2-dianteisoheptadecanoylglycerol (14-methyl-hexadecanoyl, anteiso-C17) + Glycerol 3-phosphate → CMP + H+ + Phosphatidylglycerophosphate (14-methyl-hexadecanoyl, anteiso-C17)  (cytoplasm)
   Genes: ERR2221299.contigs.RAST.CDS.870

64. anteisoheptadecanoyl-Phosphatidylglycerophosphate phosphohydrolase (PGPPAI17), EC 3.1.3.27
   H2O + Phosphatidylglycerophosphate (14-methyl-hexadecanoyl, anteiso-C17) → Phosphatidylglycerol (14-methyl-hexadecanoyl, anteiso-C17) + phosphate  (cytoplasm)

65. anteisoheptadecanoyl-CDPdiacylglycerol-serine O-phosphatidyltransferase (PSSAAI17), EC 2.7.8.8
   CDP-1,2-dianteisoheptadecanoylglycerol (14-methyl-hexadecanoyl, anteiso-C17) + L-serine → CMP + H+ + Phosphatidylserine (14-methyl-hexadecanoyl, anteiso-C17)  (cytoplasm)

66. anteisoheptadecanoyl-phosphatidylserine decarboxylase (PSDAI17), EC 4.1.1.65
   H+ + Phosphatidylserine (14-methyl-hexadecanoyl, anteiso-C17) → CO2 + Phosphatidylethanolamine (14-methyl-hexadecanoyl, anteiso-C17)  (cytoplasm)

67. isotetradecanoyl-glycerol-3-phosphate O-acyltransferase (G3PATI14), EC 2.3.1.15
   Glycerol 3-phosphate + H+ + fa1coa,Iso-C14:0 CoA Isotetradecanoyl-CoA → 1-isotetradecanoyl-sn-glycerol 3-phosphate (12-methyl-tridecanoyl, iso-C14) + CoA  (cytoplasm)
   Genes: ERR2221299.contigs.RAST.CDS.1456 and ERR2221299.contigs.RAST.CDS.1605

68. isotetradecanoyl-1-acylglycerol-3-phosphate O-acyltransferase (ACOAAGPATI14), EC 2.3.1.51
   1-isotetradecanoyl-sn-glycerol 3-phosphate (12-methyl-tridecanoyl, iso-C14) + fa1coa,Iso-C14:0 CoA Isotetradecanoyl-CoA → CoA + H+ + 1,2-diisotetradecanoyl-sn-glycerol 3-phosphate (12-methyl-tridecanoyl, iso-C14)  (cytoplasm)
   Genes: ERR2221299.contigs.RAST.CDS.1490

69. isotetradecanoyl-phosphatidate cytidylyltransferase (DASYNI14), EC 2.7.7.41
   CTP + H+ + 1,2-diisotetradecanoyl-sn-glycerol 3-phosphate (12-methyl-tridecanoyl, iso-C14) → CDP-1,2-diisotetradecanoylglycerol (12-methyl-tridecanoyl, iso-C14) + Diphosphate  (cytoplasm)
   Genes: ERR2221299.contigs.RAST.CDS.1499

70. isotetradecanoyl-CDPdiacylglycerolsn-glycerol-3-phosphate 3-phosphatidyltransferase (PGSAI14), EC 2.7.8.5
   CDP-1,2-diisotetradecanoylglycerol (12-methyl-tridecanoyl, iso-C14) + Glycerol 3-phosphate → CMP + H+ + Phosphatidylglycerophosphate (12-methyltridecanoyl, iso-C14)  (cytoplasm)
   Genes: ERR2221299.contigs.RAST.CDS.870

71. isopentadecanoyl-glycerol-3-phosphate O-acyltransferase (G3PATI15), EC 2.3.1.15
   Glycerol 3-phosphate + H+ + fa3coa,Iso-C15:0 CoA Isopentadecanoyl-CoA → 1-isopentadecanoyl-sn-glycerol 3-phosphate (13-methyl-tetradecanoyl, iso-C15) + CoA  (cytoplasm)
   Genes: ERR2221299.contigs.RAST.CDS.1605 and ERR2221299.contigs.RAST.CDS.1456

72. isopentadecanoyl-1-acylglycerol-3-phosphate O-acyltransferase (ACOAAGPATI15), EC 2.3.1.51
   1-isopentadecanoyl-sn-glycerol 3-phosphate (13-methyl-tetradecanoyl, iso-C15) + fa3coa,Iso-C15:0 CoA Isopentadecanoyl-CoA → CoA + H+ + 1,2-diisopentadecanoyl-sn-glycerol 3-phosphate (13-methyl-tetradecanoyl, iso-C15)  (cytoplasm)
   Genes: ERR2221299.contigs.RAST.CDS.1490

73. isopentadecanoyl-phosphatidate cytidylyltransferase (DASYNI15), EC 2.7.7.41
   CTP + H+ + 1,2-diisopentadecanoyl-sn-glycerol 3-phosphate (13-methyl-tetradecanoyl, iso-C15) → CDP-1,2-diisopentadecanoylglycerol (13-methyl-tetradecanoyl, iso-C15) + Diphosphate  (cytoplasm)
   Genes: ERR2221299.contigs.RAST.CDS.1499

74. isopentadecanoyl-CDPdiacylglycerolsn-glycerol-3-phosphate 3-phosphatidyltransferase (PGSAI15), EC 2.7.8.5
   CDP-1,2-diisopentadecanoylglycerol (13-methyl-tetradecanoyl, iso-C15) + Glycerol 3-phosphate → CMP + H+ + Phosphatidylglycerophosphate (13-methyltetradecanoyl, iso-C15)  (cytoplasm)
   Genes: ERR2221299.contigs.RAST.CDS.870

75. isohexadecanoyl-glycerol-3-phosphate O-acyltransferase (G3PATI16), EC 2.3.1.15
   Glycerol 3-phosphate + H+ + fa6coa,Iso-C16:0 CoA Isohexadecanoyl-CoA → 1-isohexadecanoyl-sn-glycerol 3-phosphate (14-methyl-pentadecanoyl, iso-C16) + CoA  (cytoplasm)
   Genes: ERR2221299.contigs.RAST.CDS.1456 and ERR2221299.contigs.RAST.CDS.1605

76. isohexadecanoyl-1-acylglycerol-3-phosphate O-acyltransferase (ACOAAGPATI16), EC 2.3.1.51
   1-isohexadecanoyl-sn-glycerol 3-phosphate (14-methyl-pentadecanoyl, iso-C16) + fa6coa,Iso-C16:0 CoA Isohexadecanoyl-CoA → CoA + H+ + 1,2-diisohexadecanoyl-sn-glycerol 3-phosphate (14-methyl-pentadecanoyl, iso-C16)  (cytoplasm)
   Genes: ERR2221299.contigs.RAST.CDS.1490

77. isohexadecanoyl-phosphatidate cytidylyltransferase (DASYNI16), EC 2.7.7.41
   CTP + H+ + 1,2-diisohexadecanoyl-sn-glycerol 3-phosphate (14-methyl-pentadecanoyl, iso-C16) → CDP-1,2-diisohexadecanoylglycerol (14-methyl-pentadecanoyl, iso-C16) + Diphosphate  (cytoplasm)
   Genes: ERR2221299.contigs.RAST.CDS.1499

78. isohexadecanoyl-CDPdiacylglycerolsn-glycerol-3-phosphate 3-phosphatidyltransferase (PGSAI16), EC 2.7.8.5
   CDP-1,2-diisohexadecanoylglycerol (14-methyl-pentadecanoyl, iso-C16) + Glycerol 3-phosphate → CMP + H+ + Phosphatidylglycerophosphate (14-methylpentadecanoyl, iso-C16)  (cytoplasm)
   Genes: ERR2221299.contigs.RAST.CDS.870

79. isoheptadecanoyl-glycerol-3-phosphate O-acyltransferase (G3PATI17), EC 2.3.1.15
   Glycerol 3-phosphate + fa11coa, Iso-C17:0 CoA Isoheptadecanoyl-CoA → 1-isoheptadecanoyl-sn-glycerol 3-phosphate (15-methyl-hexadecanoyl, iso-C17) + CoA  (cytoplasm)
   Genes: ERR2221299.contigs.RAST.CDS.1605 and ERR2221299.contigs.RAST.CDS.1456

80. isoheptadecanoyl-1-acylglycerol-3-phosphate O-acyltransferase (ACOAAGPATI17), EC 2.3.1.51
   1-isoheptadecanoyl-sn-glycerol 3-phosphate (15-methyl-hexadecanoyl, iso-C17) + fa11coa, Iso-C17:0 CoA Isoheptadecanoyl-CoA → CoA + 1,2-diisoheptadecanoyl-sn-glycerol 3-phosphate (15-methyl-hexadecanoyl, iso-C17)  (cytoplasm)
   Genes: ERR2221299.contigs.RAST.CDS.1490

81. isoheptadecanoyl-phosphatidate cytidylyltransferase (DASYNI17), EC 2.7.7.41
   CTP + H+ + 1,2-diisoheptadecanoyl-sn-glycerol 3-phosphate (15-methyl-hexadecanoyl, iso-C17) → CDP-1,2-diisoheptadecanoylglycerol (15-methyl-hexadecanoyl, iso-C17) + Diphosphate  (cytoplasm)
   Genes: ERR2221299.contigs.RAST.CDS.1499

82. isoheptadecanoyl-CDPdiacylglycerolsn-glycerol-3-phosphate 3-phosphatidyltransferase (PGSAI17), EC 2.7.8.5
   CDP-1,2-diisoheptadecanoylglycerol (15-methyl-hexadecanoyl, iso-C17) + Glycerol 3-phosphate → CMP + H+ + Phosphatidylglycerophosphate (15-methyl-hexadecanoyl, iso-C17)  (cytoplasm)
   Genes: ERR2221299.contigs.RAST.CDS.870

83. isoheptadecanoyl-Phosphatidylglycerophosphate phosphohydrolase (PGPPI17), EC 3.1.3.27
   H2O + Phosphatidylglycerophosphate (15-methyl-hexadecanoyl, iso-C17) → Phosphatidylglycerol (15-methyl-hexadecanoyl, iso-C17) + phosphate  (cytoplasm)

84. isoheptadecanoyl-CDPdiacylglycerol-serine O-phosphatidyltransferase (PSSAI17), EC 2.7.8.8
   CDP-1,2-diisoheptadecanoylglycerol (15-methyl-hexadecanoyl, iso-C17) + L-serine → CMP + H+ + Phosphatidylserine (15-methyl-hexadecanoyl, iso-C17)  (cytoplasm)

85. isoheptadecanoyl-phosphatidylserine decarboxylase (PSDI17), EC 4.1.1.65
   H+ + Phosphatidylserine (15-methyl-hexadecanoyl, iso-C17) → CO2 + Phosphatidylethanolamine (15-methyl-hexadecanoyl, iso-C17)  (cytoplasm)

86. glycerol-3-phosphate cytidylyltransferase (G3PCT), EC 2.7.7.39
   CTP + Glycerol 3-phosphate + H+ → CDPglycerol + Diphosphate  (cytoplasm)
   Genes: ERR2221299.contigs.RAST.CDS.971

87. Glycerol-3-Phosphate Dehydrogenase (NAD) (G3PD1), EC 1.1.1.94
   Glycerol 3-phosphate + NAD+ ⇌ Dihydroxyacetone phosphate + H+ + NADH  (cytoplasm)
   Genes: ERR2221299.contigs.RAST.CDS.630

88. glycerol-3-phosphate dehydrogenase (NADP) (G3PD2), EC 1.1.1.94
   Glycerol 3-phosphate + NADP+ → Dihydroxyacetone phosphate + H+ + NADPH  (cytoplasm)
   Genes: ERR2221299.contigs.RAST.CDS.630

89. glycerol 3 phosphate oxidase (G3PO), EC 1.1.3.21
   Glycerol 3-phosphate + O2 → Dihydroxyacetone phosphate + Hydrogen peroxide  (cytoplasm)
   Genes: ERR2221299.contigs.RAST.CDS.1390

90. Phosphatidylserine syntase (n-C18:0) (PSSA180), EC 2.7.8.8
   CDP-1,2-dioctadecanoylglycerol + L-serine → CMP + H+ + phosphatidylserine (dioctadecanoyl, n-C18:0)  (cytoplasm)

91. Phosphatidylserine decarboxylase (n-C18:0) (PSD180), EC 4.1.1.65
   H+ + phosphatidylserine (dioctadecanoyl, n-C18:0) → CO2 + phosphatidylethanolamine (dioctadecanoyl, n-C18:0)  (cytoplasm)

92. diacylglycerol kinase (n-C12:0) (DAGK120), EC 2.7.1.107
   1,2-Diacyl-sn-glycerol (didodecanoyl, n-C12:0) + ATP → ADP + H+ + 1,2-didodecanoyl-sn-glycerol 3-phosphate  (cytoplasm)
   Genes: ERR2221299.contigs.RAST.CDS.1706

93. diacylglycerol kinase (n-C14:0) (DAGK140), EC 2.7.1.107
   1,2-Diacyl-sn-glycerol (ditetradecanoyl, n-C14:0) + ATP → ADP + H+ + 1,2-ditetradecanoyl-sn-glycerol 3-phosphate  (cytoplasm)
   Genes: ERR2221299.contigs.RAST.CDS.1706

94. diacylglycerol kinase (n-C14:1) (DAGK141), EC 2.7.1.107
   1,2-Diacyl-sn-glycerol (ditetradec-7-enoyl, n-C14:1) + ATP → ADP + H+ + 1,2-ditetradec-7-enoyl-sn-glycerol 3-phosphate  (cytoplasm)
   Genes: ERR2221299.contigs.RAST.CDS.1706

95. diacylglycerol kinase (n-C16:0) (DAGK160), EC 2.7.1.107
   1,2-Diacyl-sn-glycerol (dihexadecanoyl, n-C16:0) + ATP → ADP + H+ + 1,2-dihexadecanoyl-sn-glycerol 3-phosphate  (cytoplasm)
   Genes: ERR2221299.contigs.RAST.CDS.1706

96. diacylglycerol kinase (n-C16:1) (DAGK161), EC 2.7.1.107
   1,2-Diacyl-sn-glycerol (dihexadec-9-enoyl, n-C16:1) + ATP → ADP + H+ + 1,2-dihexadec-9-enoyl-sn-glycerol 3-phosphate  (cytoplasm)
   Genes: ERR2221299.contigs.RAST.CDS.1706

97. diacylglycerol kinase (n-C18:0) (DAGK180), EC 2.7.1.107
   1,2-Diacyl-sn-glycerol (dioctadecanoyl, n-C18:0) + ATP → ADP + H+ + 1,2-dioctadecanoyl-sn-glycerol 3-phosphate  (cytoplasm)
   Genes: ERR2221299.contigs.RAST.CDS.1706

98. diacylglycerol kinase (n-C18:1) (DAGK181), EC 2.7.1.107
   1,2-Diacyl-sn-glycerol (dioctadec-11-enoyl, n-C18:1) + ATP → ADP + H+ + 1,2-dioctadec-11-enoyl-sn-glycerol 3-phosphate  (cytoplasm)
   Genes: ERR2221299.contigs.RAST.CDS.1706

99. Glycerophosphodiester Phosphodiesterase (Glycerophosphocholine) (GPDDA1), EC 3.1.4.2, 3.1.4.46
   sn-Glycero-3-phosphocholine + H2O → Choline + Glycerol 3-phosphate + H+  (cytoplasm)
   Genes: ERR2221299.contigs.RAST.CDS.1104 or ERR2221299.contigs.RAST.CDS.524

100. Glycerophosphodiester phosphodiesterase (Glycerophosphoethanolamine) (GPDDA2), EC 3.1.4.46
   sn-Glycero-3-phosphoethanolamine + H2O → Ethanolamine + Glycerol 3-phosphate + H+  (cytoplasm)
   Genes: ERR2221299.contigs.RAST.CDS.1104 or ERR2221299.contigs.RAST.CDS.524

101. Glycerophosphodiester phosphodiesterase (Glycerophosphoglycerol) (GPDDA4), EC 3.1.4.46
   Glycerophosphoglycerol + H2O → Glycerol 3-phosphate + Glycerol + H+  (cytoplasm)
   Genes: ERR2221299.contigs.RAST.CDS.1104 or ERR2221299.contigs.RAST.CDS.524

102. anteisoheptadecanoyl-Diacylglycerol kinase (IAHDGK), EC 2.7.1.107
   1,2-Dianteisoheptadecanoyl-sn-glycerol + ATP → ADP + H+ + 1,2-dianteisoheptadecanoyl-sn-glycerol 3-phosphate (14-methyl-hexadecanoyl, anteiso-C17)  (cytoplasm)
   Genes: ERR2221299.contigs.RAST.CDS.1706

103. anteisopentadecanoyl-Diacylglycerol kinase (IAPDGK), EC 2.7.1.107
   1,2-Dianteisopentadecanoyl-sn-glycerol + ATP → ADP + H+ + 1,2-dianteisopentadecanoyl-sn-glycerol 3-phosphate (12-methyl-tetradecanoyl, anteiso-C15)  (cytoplasm)
   Genes: ERR2221299.contigs.RAST.CDS.1706

104. isoheptadecanoyl-Diacylglycerol kinase (IHDGK), EC 2.7.1.107
   1,2-Diisoheptadecanoyl-sn-glycerol + ATP → ADP + H+ + 1,2-diisoheptadecanoyl-sn-glycerol 3-phosphate (15-methyl-hexadecanoyl, iso-C17)  (cytoplasm)
   Genes: ERR2221299.contigs.RAST.CDS.1706

105. isohexadecanoyl-Diacylglycerol kinase (IHXDGK), EC 2.7.1.107
   1,2-Diisohexadecanoyl-sn-glycerol + ATP → ADP + H+ + 1,2-diisohexadecanoyl-sn-glycerol 3-phosphate (14-methyl-pentadecanoyl, iso-C16)  (cytoplasm)
   Genes: ERR2221299.contigs.RAST.CDS.1706

106. isopentadecanoyl-Diacylglycerol kinase (IPDGK), EC 2.7.1.107
   1,2-Diisopentadecanoyl-sn-glycerol + ATP → ADP + H+ + 1,2-diisopentadecanoyl-sn-glycerol 3-phosphate (13-methyl-tetradecanoyl, iso-C15)  (cytoplasm)
   Genes: ERR2221299.contigs.RAST.CDS.1706

107. isotetradecanoyl-Diacylglycerol kinase (ITDGK), EC 2.7.1.107
   1,2-Diisotetradecanoyl-sn-glycerol + ATP → ADP + H+ + 1,2-diisotetradecanoyl-sn-glycerol 3-phosphate (12-methyl-tridecanoyl, iso-C14)  (cytoplasm)
   Genes: ERR2221299.contigs.RAST.CDS.1706

Genes: ERR2221299.contigs.RAST.CDS.27, ERR2221299.contigs.RAST.CDS.1475, ERR2221299.contigs.RAST.CDS.1490, ERR2221299.contigs.RAST.CDS.875, ERR2221299.contigs.RAST.CDS.1164, ERR2221299.contigs.RAST.CDS.1706, ERR2221299.contigs.RAST.CDS.1499, ERR2221299.contigs.RAST.CDS.1456, ERR2221299.contigs.RAST.CDS.1605, ERR2221299.contigs.RAST.CDS.971, ERR2221299.contigs.RAST.CDS.630, ERR2221299.contigs.RAST.CDS.1390, ERR2221299.contigs.RAST.CDS.1391, ERR2221299.contigs.RAST.CDS.1104, ERR2221299.contigs.RAST.CDS.524, ERR2221299.contigs.RAST.CDS.870